Urea degradation in Bombella intestini

Class: Nitrogen metabolism. Proteins placed by automatic annotation (unreviewed entries).

Sub-pathway: CO(2) and NH(3) from urea (urease route)
Step 1 of 1: urease (EC 3.5.1.5). Genes: ureA (AL01_06180, A0A1S8GPP6), ureC (AL01_06190, A0A1S8GPR3), ureB (AL01_06185, A0A1S8GPU6)
  urea + 2 H2O + H(+) = hydrogencarbonate + 2 NH4(+) [RHEA:20557]
